Pathway: Carbon fixation pathways in prokaryotes - Liquorilactobacillus hordei
KEGG pathway lhw00720
Organism: Liquorilactobacillus hordei (Prokaryotes > Bacteria > Bacilli > Liquorilactobacillus)
Derived from the reference map by orthology, which does not show that the pathway is active here.
Class: Metabolism > Energy metabolism

[Phosphate acetyltransferase-acetate kinase pathway, acetyl-CoA => acetate (module M00579, complete in this genome)]
1) Acetyl-CoA <=> Acetyl phosphate. Acetyl-CoA + Orthophosphate <=> CoA + Acetyl phosphate (R00230, EC 2.3.1.8). Catalysed by phosphate acetyltransferase: BSQ49_03225.
2) Acetyl phosphate <=> Acetate. ATP + Acetate <=> ADP + Acetyl phosphate (R00315, EC 2.7.2.1). Catalysed by acetate kinase: BSQ49_02260, BSQ49_03440, BSQ49_08260, BSQ49_09540.

[Further reactions]
Acetyl-CoA => Malonyl-CoA. ATP + Acetyl-CoA + HCO3- <=> ADP + Orthophosphate + Malonyl-CoA (R00742, EC 6.4.1.2). Catalysed by acetyl-CoA carboxylase, biotin carboxylase subunit: BSQ49_01270, BSQ49_03630; acetyl-CoA carboxylase carboxyl transferase subunit alpha: BSQ49_03640; acetyl-CoA carboxylase carboxyl transferase subunit beta: BSQ49_03635; acetyl-CoA carboxylase biotin carboxyl carrier protein: BSQ49_01275, BSQ49_03620.
Fumarate <=> (S)-Malate. (S)-Malate <=> Fumarate + H2O (R01082, EC 4.2.1.2). Catalysed by fumarate hydratase, class II: BSQ49_00600.
Pyruvate => Oxaloacetate. ATP + Pyruvate + HCO3- <=> ADP + Orthophosphate + Oxaloacetate (R00344, EC 6.4.1.1). Catalysed by pyruvate carboxylase: BSQ49_07335.
2-Oxoglutarate => Isocitrate. Isocitrate + NADP+ <=> 2-Oxoglutarate + CO2 + NADPH + H+ (R00267, EC 1.1.1.42). Catalysed by isocitrate dehydrogenase: BSQ49_09305.
Isocitrate => cis-Aconitate. Isocitrate <=> cis-Aconitate + H2O (R01900, EC 4.2.1.3). Catalysed by aconitate hydratase A / 2-methylisocitrate dehydratase: BSQ49_09315.
cis-Aconitate => Citrate. Citrate <=> cis-Aconitate + H2O (R01325, EC 4.2.1.3). Catalysed by aconitate hydratase A / 2-methylisocitrate dehydratase: BSQ49_09315.
Formate + Tetrahydrofolate => 10-Formyltetrahydrofolate. Tetrahydrofolate + Formate + ATP <=> ADP + Orthophosphate + 10-Formyltetrahydrofolate (R00943, EC 6.3.4.3). Catalysed by formate--tetrahydrofolate ligase: BSQ49_07160.
10-Formyltetrahydrofolate => 5,10-Methenyltetrahydrofolate. 5,10-Methenyltetrahydrofolate + H2O <=> 10-Formyltetrahydrofolate + H+ (R01655, EC 3.5.4.9). Catalysed by methylenetetrahydrofolate dehydrogenase (NADP+) / methenyltetrahydrofolate cyclohydrolase: BSQ49_06830.
5,10-Methenyltetrahydrofolate => 5,10-Methylenetetrahydrofolate. 5,10-Methylenetetrahydrofolate + NADP+ <=> 5,10-Methenyltetrahydrofolate + NADPH (R01220, EC 1.5.1.5). Catalysed by methylenetetrahydrofolate dehydrogenase (NADP+) / methenyltetrahydrofolate cyclohydrolase: BSQ49_06830.
5,10-Methylenetetrahydrofolate => 5-Methyltetrahydrofolate. 5-Methyltetrahydrofolate + NAD+ <=> 5,10-Methylenetetrahydrofolate + NADH + H+ (R07168, EC 1.5.1.54). Catalysed by methylenetetrahydrofolate reductase (NADH): BSQ49_07135.

[Modules complete in this genome]
Phosphate acetyltransferase-acetate kinase pathway, acetyl-CoA => acetate (M00579)
